Organism: Phyllostachys edulis
Source: MapMan bin assignment (PLAZA 5.0)

Genes assigned to this bin (13):
PH02Gene36808 PH02Gene45031 PH02Gene19976 PH02Gene37656 PH02Gene34919 PH02Gene11744 PH02Gene35958 PH02Gene44180 PH02Gene10444 PH02Gene26748 PH02Gene48771 PH02Gene35117 PH02Gene33191

MapMan bin: Redox homeostasis > enzymatic reactive oxygen scavenging > superoxide dismutase activities > copper/zinc superoxide dismutase (CSD)
Identifier: 10.2.1.3
Parent bin: Redox homeostasis > enzymatic reactive oxygen scavenging > superoxide dismutase activities
